Protein homeostasis > ubiquitin-proteasome system > ubiquitin-fold protein conjugation > ubiquitin conjugation (ubiquitylation) > ubiquitin-ligase E3 activities > U-Box E3 ligase activities > group-II ligase
Cucumis sativus, MapMan bin assignment (MapMan store resource 536)

Identifier: 19.2.2.1.4.2.1
Parent bin: Protein homeostasis > ubiquitin-proteasome system > ubiquitin-fold protein conjugation > ubiquitin conjugation (ubiquitylation) > ubiquitin-ligase E3 activities > U-Box E3 ligase activities

Genes assigned to this bin (23):
- csav3_5g036060
- csav3_1g008380
- csav3_7g027200
- csav3_6g043750
- csav3_6g016960
- csav3_6g043740
- csav3_5g013610
- csav3_6g031420
- csav3_5g031630
- csav3_4g027070
- csav3_5g033570
- csav3_5g014750
- csav3_4g005650
- csav3_1g001800
- csav3_2g010130
- csav3_1g008240
- csav3_1g033060
- csav3_3g030130
- csav3_5g030420
- csav3_2g025400
- csav3_5g037460
- csav3_2g016590
- csav3_1g034080
